Central Metabolism in Aliagarivorans marinus DSM 23064
Subsystem of EMBL GEMs Aliagarivorans marinus DSM 23064, a genome-scale metabolic model of Aliagarivorans marinus DSM 23064. It holds 3 reactions and 5 genes.
The model file names no subsystems; reactions are grouped by the subsystem or pathway that their identifiers have in BiGG, VMH, KEGG or MetaCyc, so a group may be only a fragment of its pathway.

- FAD + Glycerol 3-phosphate -> Dihydroxyacetone phosphate + FADH2 in the cytosol. Glycerol-3-phosphate dehydrogenase (FAD) (EC 1.1.99.5), encoded by WP_084428947.1.
- Myo-Inositol + NAD+ -> H+ + NADH + 2-Inosose in the cytosol. Inositol 2-dehydrogenase (EC 1.1.1.18), encoded by WP_026970976.1 or WP_026971360.1.
- Acetoacetate + Succinyl-CoA -> Acetoacetyl-CoA + Succinate in the cytosol. 3-oxoacid CoA-transferase (Succinyl-CoA: acetoacetate) (EC 2.8.3.5), encoded by WP_026972091.1 or (WP_026972090.1 and WP_026972091.1).